Organism: Nitrosococcus watsonii C-113. Proteins placed by automatic annotation (unreviewed entries).

Sub-pathway: malonyl-CoA from acetyl-CoA
Step 1 of 1: biotin carboxylase (EC 6.3.4.14). Genes: Nwat_1980 (D8K7D8)
  N(6)-biotinyl-L-lysyl-[protein] + hydrogencarbonate + ATP = N(6)-carboxybiotinyl-L-lysyl-[protein] + ADP + phosphate + H(+) [RHEA:13501]
Step 1 of 1: acetyl-CoA carboxytransferase (EC 2.1.3.15). Genes: accD (Nwat_2009, D8K7G6), accA (Nwat_2259, D8K8G8)
  N(6)-carboxybiotinyl-L-lysyl-[protein] + acetyl-CoA = N(6)-biotinyl-L-lysyl-[protein] + malonyl-CoA [RHEA:54728]

Pathway: malonyl-CoA biosynthesis (lipid metabolism) in Nitrosococcus watsonii C-113.
